A KEGG organism pathway
Organism: Bacteroides parvus (Prokaryotes > Bacteria > Bacteroidota > Bacteroides)
Projected from a reference pathway through KEGG orthologs, so not all of it need apply to this organism.

Reactions:
  CDP-choline + (FucNAc4N)1 (GalNAc)2 (Glc)1 (Rib-ol)1 (P)1 (PP-Und)1 => (Cho)1 (FucNAc4N)1 (GalNAc)2 (Glc)1 (Rib-ol)1 (P)2 (PP-Und)1. CDP-choline + G13199 <=> CMP + G13200 (R12821, EC 2.7.8.-). Catalysed by lipopolysaccharide cholinephosphotransferase: JXR92_003275, JXR92_005040.
  di-trans,poly-cis-Undecaprenyl diphosphate => di-trans,poly-cis-Undecaprenyl phosphate. di-trans,poly-cis-Undecaprenyl diphosphate + H2O <=> di-trans,poly-cis-Undecaprenyl phosphate + Orthophosphate (R05627, EC 3.6.1.27). Catalysed by undecaprenyl-diphosphatase: JXR92_003940; undecaprenyl-diphosphatase: JXR92_009060.
  Phosphatidylglycerol + Glc2-DAG => GroP-Glc2DAG. Phosphatidylglycerol + Glc2-DAG <=> 1,2-Diacyl-sn-glycerol + GroP-Glc2DAG (R12900, EC 2.7.8.20). Catalysed by lipoteichoic acid synthase: JXR92_005075.
  Phosphatidylglycerol + GroP-Glc2DAG => Polyglycerolphosphate lipoteichoic acid. n Phosphatidylglycerol + GroP-Glc2DAG <=> n 1,2-Diacyl-sn-glycerol + Polyglycerolphosphate lipoteichoic acid (R12901). Catalysed by lipoteichoic acid synthase: JXR92_005075.
  Phosphatidylglycerol + GroP-Gal-Glc-DAG => Polyglycerolphosphate lipoteichoic acid. n Phosphatidylglycerol + GroP-Gal-Glc-DAG <=> n 1,2-Diacyl-sn-glycerol + Polyglycerolphosphate lipoteichoic acid (R12813). Catalysed by lipoteichoic acid synthase: JXR92_005075.

Compounds on the reference map, across all species:
UDP-N-acetyl-alpha-D-glucosamine; Choline; D-Alanine; CDP-choline; Phosphatidylglycerol; CDP-glycerol; Choline phosphate; 1,2-Diacyl-sn-glycerol; CDP-ribitol; di-trans,poly-cis-Undecaprenyl diphosphate; UDP-2-acetamido-4-dehydro-2,6-dideoxyglucose; di-trans,poly-cis-Undecaprenyl phosphate; N-Acetyl-beta-D-mannosaminyl-(1->4)-N-acetyl-alpha-D-glucosaminyl-diphospho-ditrans,octacis-undecaprenol; UDP-D-glucose; UDP-D-galactose; UDP-N-acetyl-D-glucosamine; UDP-N-acetyl-D-galactosamine; UDP-N-acetyl-D-mannosamine; beta-GlcNAc-P-undecaprenol; N-Acetyl-alpha-D-glucosaminyl-diphospho-ditrans,octacis-undecaprenol; 4-O-[(2R)-1-Glycerophospho]-N-acetyl-beta-D-mannosaminyl-(1->4)-N-acetyl-alpha-D-glucosaminyl-diphospho-ditrans,octacis-undecaprenol; PolyGroP-WTA; alpha-Glycosylated WTA; Und-PP-GlcNAc-ManNAc-GroP-RboP; PolyRboP-WTA; beta-Glycosylated WTA; (Ala)1 (Glc)1 (GlcNAc)1 (Gro)1 (ManNAc)1 (Rib-ol)2 (*)1 (P)3 (PP-Und)1; (GlcNAc)1 (Gro)2 (ManNAc)1 (P)2 (PP-Und)1; (GlcNAc)1 (Gro)2 (ManNAc)1 (Rib-ol)1 (*)1 (P)3 (PP-Und)1; alpha-O-GlcNAcylated WTA; (Ala)1 (GlcNAc)2 (Gro)2 (ManNAc)1 (Rib-ol)1 (*)1 (P)3 (PP-Und)1; beta-O-GlcNAcylated WTA; (Ala)1 (GlcNAc)2 (Gro)2 (ManNAc)1 (Rib-ol)1 (*)1 (P)3 (PP-Und)1; (GlcNAc)2 (Gro)2 (ManNAc)1 (Rib-ol)1 (*)1 (P)3 (PP-Und)1; (Ala)1 (GlcNAc)2 (Gro)2 (ManNAc)1 (Rib-ol)1 (*)1 (P)3 (PP-Und)1; (Ala)1 (Glc)1 (GlcNAc)1 (Gro)2 (ManNAc)1 (*)1 (P)2 (PP-Und)1; beta-Glc-DAG; Glc2-DAG; GroP-Glc2DAG; Polyglycerolphosphate lipoteichoic acid; (DAG)1 (Glc)2 (GlcNAc)1 (Gro)2 (*)1 (P)2; (Ala)1 (DAG)1 (Glc)2 (GlcNAc)1 (Gro)2 (*)1 (P)2; alpha-Glc-DAG; GalGlc-DAG; GroP-Gal-Glc-DAG; Polyglycerolphosphate lipoteichoic acid; Und-P-Gal; (DAG)1 (Gal)2 (Glc)1 (Gro)2 (*)1 (P)2; (Ala)1 (DAG)1 (Gal)2 (Glc)1 (Gro)2 (*)1 (P)2; UDP-AATGal; (FucNAc4N)1 (PP-Und)1; (FucNAc4N)1 (Glc)1 (PP-Und)1; (FucNAc4N)1 (Glc)1 (Rib-ol)1 (P)1 (PP-Und)1; (FucNAc4N)1 (GalNAc)1 (Glc)1 (Rib-ol)1 (P)1 (PP-Und)1; (FucNAc4N)1 (GalNAc)2 (Glc)1 (Rib-ol)1 (P)1 (PP-Und)1; (Cho)1 (FucNAc4N)1 (GalNAc)2 (Glc)1 (Rib-ol)1 (P)2 (PP-Und)1; (Cho)2 (FucNAc4N)1 (GalNAc)2 (Glc)1 (Rib-ol)1 (P)3 (PP-Und)1; (Cho)4 (FucNAc4N)2 (GalNAc)4 (Glc)2 (Rib-ol)2 (*)1 (P)6 (PP-Und)1; (Cho)4 (DAG)1 (FucNAc4N)2 (GalNAc)4 (Glc)3 (Rib-ol)2 (*)1 (P)6

The pathway described above: Teichoic acid biosynthesis - Bacteroides parvus
KEGG pathway bhum00552
Class: Metabolism > Glycan biosynthesis and metabolism

Teichoic acids (TAs) are a class of cell surface glycopolymers found in the cell wall of Gram-positive bacteria. They are anionic polymers consisting of glycerol phosphate (GroP) or ribitol phosphate (RboP) repeat units linked by phosphodiester bonds. There are two types of teichoic acids: wall teichoic acid (WTA), which is attached to peptidoglycan by a disaccharide linkage unit, and lipoteichoic acid (LTA), which is attached to the plasma membrane by the Glc-DAG anchor. The repat units of both WTA and LTA may further be modified by glycosyl residues and/or D-alanine esters, generating structural variations.

Related pathways:
  Glycerolipid metabolism; Terpenoid backbone biosynthesis
